Clusters of the STRING functional association network
Organism: Anopheles epiroticus

Mixed, incl. Major royal jelly protein, and Takeout superfamily: A0A182P062 (CRAL-TRIO domain-containing protein); A0A182P0L9 (Uncharacterized protein); A0A182P1N5 (LRRNT domain-containing protein); A0A182P2S6 (Uncharacterized protein); A0A182P3G4 (CRAL-TRIO domain-containing protein); A0A182P472 (Uncharacterized protein); A0A182P4X0 (Chemosensory protein 1); A0A182P5B9 (TLDc domain-containing protein); A0A182P5K7 (Uncharacterized protein); A0A182P5Y8 (Uncharacterized protein); A0A182P6K7 (Uncharacterized protein); A0A182P6W3 (Uncharacterized protein); A0A182P7E6 (Uncharacterized protein); A0A182P7N4 (Uncharacterized protein); A0A182P7V2 (DM5 domain-containing protein); A0A182P7W7 (Uncharacterized protein); A0A182P888 (Uncharacterized protein); A0A182P893 (Uncharacterized protein); A0A182P8F1 (Tetraspanin); A0A182P8J6 (DUF3736 domain-containing protein); A0A182P8V9 (PH domain-containing protein); A0A182P8Z3 (Uncharacterized protein); A0A182PAK6 (Uncharacterized protein); A0A182PAY8 (Uncharacterized protein); A0A182PDH1 (Uncharacterized protein); A0A182PDV2 (Uncharacterized protein); A0A182PE30 (SVWC domain-containing protein); A0A182PE99 (Uncharacterized protein); A0A182PFI4 (Uncharacterized protein); A0A182PGI7 (Uncharacterized protein); A0A182PGN0 (Uncharacterized protein); A0A182PGQ5 (Chitin-binding type-2 domain-containing protein); A0A182PGQ6 (Uncharacterized protein); A0A182PH90 (Uncharacterized protein); A0A182PHY1 (Uncharacterized protein); A0A182PI57 (Uncharacterized protein); A0A182PIR4 (Uncharacterized protein); A0A182PJQ3 (Uncharacterized protein); A0A182PK80 (Uncharacterized protein); A0A182PKF9 (CRAL-TRIO domain-containing protein); A0A182PKH9 (Uncharacterized protein); A0A182PKI1 (Uncharacterized protein); A0A182PLU4 (Uncharacterized protein); A0A182PML5 (DM5 domain-containing protein); A0A182PN17 (Uncharacterized protein); A0A182PPP3 (Uncharacterized protein); A0A182PPU1 (Uncharacterized protein); A0A182PQR9 (Uncharacterized protein); A0A182PS73 (Uncharacterized protein); A0A182PSQ0 (CRAL-TRIO domain-containing protein); A0A182PT10 (Uncharacterized protein); A0A182PT63 (Uncharacterized protein); A0A182PT97 (DM5 domain-containing protein); A0A182PTC0 (Uncharacterized protein); A0A182PTH6 (Uncharacterized protein); A0A182PVV0 (Uncharacterized protein); A0A182PWL3 (N-acetyltransferase domain-containing protein); A0A240PK75 (Uncharacterized protein); A0A240PN96 (Uncharacterized protein); A0A240PPN2 (Uncharacterized protein)
Mixed, incl. Major royal jelly protein, and Takeout superfamily: A0A182P062 (CRAL-TRIO domain-containing protein); A0A182P0L9 (Uncharacterized protein); A0A182P1N5 (LRRNT domain-containing protein); A0A182P2S6 (Uncharacterized protein); A0A182P3G4 (CRAL-TRIO domain-containing protein); A0A182P472 (Uncharacterized protein); A0A182P4X0 (Chemosensory protein 1); A0A182P5K7 (Uncharacterized protein); A0A182P5Y8 (Uncharacterized protein); A0A182P6K7 (Uncharacterized protein); A0A182P6W3 (Uncharacterized protein); A0A182P7E6 (Uncharacterized protein); A0A182P7N4 (Uncharacterized protein); A0A182P7V2 (DM5 domain-containing protein); A0A182P7W7 (Uncharacterized protein); A0A182P888 (Uncharacterized protein); A0A182P893 (Uncharacterized protein); A0A182P8F1 (Tetraspanin); A0A182P8J6 (DUF3736 domain-containing protein); A0A182P8Z3 (Uncharacterized protein); A0A182PAK6 (Uncharacterized protein); A0A182PAY8 (Uncharacterized protein); A0A182PDH1 (Uncharacterized protein); A0A182PDV2 (Uncharacterized protein); A0A182PE30 (SVWC domain-containing protein); A0A182PE99 (Uncharacterized protein); A0A182PGI7 (Uncharacterized protein); A0A182PGN0 (Uncharacterized protein); A0A182PGQ5 (Chitin-binding type-2 domain-containing protein); A0A182PGQ6 (Uncharacterized protein); A0A182PH90 (Uncharacterized protein); A0A182PHY1 (Uncharacterized protein); A0A182PI57 (Uncharacterized protein); A0A182PIR4 (Uncharacterized protein); A0A182PJQ3 (Uncharacterized protein); A0A182PK80 (Uncharacterized protein); A0A182PKF9 (CRAL-TRIO domain-containing protein); A0A182PKH9 (Uncharacterized protein); A0A182PKI1 (Uncharacterized protein); A0A182PLU4 (Uncharacterized protein); A0A182PML5 (DM5 domain-containing protein); A0A182PPP3 (Uncharacterized protein); A0A182PPU1 (Uncharacterized protein); A0A182PQR9 (Uncharacterized protein); A0A182PS73 (Uncharacterized protein); A0A182PSQ0 (CRAL-TRIO domain-containing protein); A0A182PT10 (Uncharacterized protein); A0A182PT97 (DM5 domain-containing protein); A0A182PTH6 (Uncharacterized protein); A0A182PVV0 (Uncharacterized protein); A0A240PK75 (Uncharacterized protein); A0A240PN96 (Uncharacterized protein); A0A240PPN2 (Uncharacterized protein)
Mixed, incl. Major royal jelly protein, and Takeout superfamily: A0A182P062 (CRAL-TRIO domain-containing protein); A0A182P0L9 (Uncharacterized protein); A0A182P1N5 (LRRNT domain-containing protein); A0A182P2S6 (Uncharacterized protein); A0A182P3G4 (CRAL-TRIO domain-containing protein); A0A182P472 (Uncharacterized protein); A0A182P4X0 (Chemosensory protein 1); A0A182P5K7 (Uncharacterized protein); A0A182P6K7 (Uncharacterized protein); A0A182P6W3 (Uncharacterized protein); A0A182P7E6 (Uncharacterized protein); A0A182P7V2 (DM5 domain-containing protein); A0A182P888 (Uncharacterized protein); A0A182P893 (Uncharacterized protein); A0A182P8J6 (DUF3736 domain-containing protein); A0A182PAK6 (Uncharacterized protein); A0A182PAY8 (Uncharacterized protein); A0A182PDV2 (Uncharacterized protein); A0A182PGI7 (Uncharacterized protein); A0A182PGN0 (Uncharacterized protein); A0A182PGQ6 (Uncharacterized protein); A0A182PH90 (Uncharacterized protein); A0A182PHY1 (Uncharacterized protein); A0A182PI57 (Uncharacterized protein); A0A182PIR4 (Uncharacterized protein); A0A182PK80 (Uncharacterized protein); A0A182PKF9 (CRAL-TRIO domain-containing protein); A0A182PKH9 (Uncharacterized protein); A0A182PKI1 (Uncharacterized protein); A0A182PML5 (DM5 domain-containing protein); A0A182PPP3 (Uncharacterized protein); A0A182PPU1 (Uncharacterized protein); A0A182PQR9 (Uncharacterized protein); A0A182PS73 (Uncharacterized protein); A0A182PSQ0 (CRAL-TRIO domain-containing protein); A0A182PT10 (Uncharacterized protein); A0A182PTH6 (Uncharacterized protein); A0A182PVV0 (Uncharacterized protein); A0A240PK75 (Uncharacterized protein); A0A240PN96 (Uncharacterized protein); A0A240PPN2 (Uncharacterized protein)
Mixed, incl. Elongator holoenzyme complex, and DNA/RNA non-specific endonuclease: A0A182P1I5 (Chitin-binding type-2 domain-containing protein); A0A182P2X6 (Uncharacterized protein); A0A182P821 (CLP1_P domain-containing protein); A0A182P960 (Uncharacterized protein); A0A182PAU5 (Elongator complex protein 3); A0A182PC70 (Uncharacterized protein); A0A182PEJ3 (Endonuclease_NS domain-containing protein); A0A182PF30 (Elongator complex protein 1); A0A182PI56 (Uncharacterized protein); A0A182PIE1 (Uncharacterized protein); A0A182PIG6 (Uncharacterized protein); A0A182PIP1 (Uncharacterized protein); A0A182PJR6 (WD_REPEATS_REGION domain-containing protein); A0A182PPB7 (ULP_PROTEASE domain-containing protein); A0A182PQK5 (VWFA domain-containing protein); A0A182PSS9 (Uncharacterized protein); A0A182PU09 (CYTH domain-containing protein); A0A182PUF2 (Ig-like domain-containing protein); A0A182PUI8 (Uncharacterized protein); A0A182PUI9 (Uncharacterized protein)
Mixed, incl. Takeout superfamily, and Fertilization: A0A182P1N5 (LRRNT domain-containing protein); A0A182P2S6 (Uncharacterized protein); A0A182P3G4 (CRAL-TRIO domain-containing protein); A0A182P472 (Uncharacterized protein); A0A182P4X0 (Chemosensory protein 1); A0A182P6K7 (Uncharacterized protein); A0A182P6W3 (Uncharacterized protein); A0A182P7V2 (DM5 domain-containing protein); A0A182P888 (Uncharacterized protein); A0A182P893 (Uncharacterized protein); A0A182P8J6 (DUF3736 domain-containing protein); A0A182PAY8 (Uncharacterized protein); A0A182PGI7 (Uncharacterized protein); A0A182PGN0 (Uncharacterized protein); A0A182PGQ6 (Uncharacterized protein); A0A182PH90 (Uncharacterized protein); A0A182PHY1 (Uncharacterized protein); A0A182PI57 (Uncharacterized protein); A0A182PK80 (Uncharacterized protein); A0A182PKH9 (Uncharacterized protein); A0A182PKI1 (Uncharacterized protein); A0A182PML5 (DM5 domain-containing protein); A0A182PPP3 (Uncharacterized protein); A0A182PPU1 (Uncharacterized protein); A0A182PQR9 (Uncharacterized protein); A0A182PS73 (Uncharacterized protein); A0A182PT10 (Uncharacterized protein); A0A182PTH6 (Uncharacterized protein); A0A182PVV0 (Uncharacterized protein)
Mixed, incl. Takeout superfamily, and Domain of unknown function DUF243: A0A182P1N5 (LRRNT domain-containing protein); A0A182P2S6 (Uncharacterized protein); A0A182P472 (Uncharacterized protein); A0A182P4X0 (Chemosensory protein 1); A0A182P6W3 (Uncharacterized protein); A0A182P7V2 (DM5 domain-containing protein); A0A182P893 (Uncharacterized protein); A0A182P8J6 (DUF3736 domain-containing protein); A0A182PAY8 (Uncharacterized protein); A0A182PGN0 (Uncharacterized protein); A0A182PI57 (Uncharacterized protein); A0A182PK80 (Uncharacterized protein); A0A182PKI1 (Uncharacterized protein); A0A182PML5 (DM5 domain-containing protein); A0A182PPP3 (Uncharacterized protein); A0A182PPU1 (Uncharacterized protein); A0A182PQR9 (Uncharacterized protein); A0A182PS73 (Uncharacterized protein); A0A182PT10 (Uncharacterized protein); A0A182PTH6 (Uncharacterized protein); A0A182PVV0 (Uncharacterized protein)
Mixed, incl. Takeout superfamily, and Domain of unknown function DUF243: A0A182P1N5 (LRRNT domain-containing protein); A0A182P2S6 (Uncharacterized protein); A0A182P472 (Uncharacterized protein); A0A182P4X0 (Chemosensory protein 1); A0A182P7V2 (DM5 domain-containing protein); A0A182P893 (Uncharacterized protein); A0A182P8J6 (DUF3736 domain-containing protein); A0A182PAY8 (Uncharacterized protein); A0A182PKI1 (Uncharacterized protein); A0A182PML5 (DM5 domain-containing protein); A0A182PPP3 (Uncharacterized protein); A0A182PPU1 (Uncharacterized protein); A0A182PQR9 (Uncharacterized protein); A0A182PS73 (Uncharacterized protein); A0A182PTH6 (Uncharacterized protein); A0A182PVV0 (Uncharacterized protein)
Mixed, incl. Domain of unknown function DUF243, and Juvenile hormone binding protein domains in insects.: A0A182P4X0 (Chemosensory protein 1); A0A182P7V2 (DM5 domain-containing protein); A0A182P893 (Uncharacterized protein); A0A182P8J6 (DUF3736 domain-containing protein); A0A182PKI1 (Uncharacterized protein); A0A182PML5 (DM5 domain-containing protein); A0A182PPP3 (Uncharacterized protein); A0A182PPU1 (Uncharacterized protein); A0A182PQR9 (Uncharacterized protein); A0A182PVV0 (Uncharacterized protein)
Mixed, incl. Histone H3-K79 methylation, and Domain of unknown function, currently peculiar to Drosophila.: A0A182P4X0 (Chemosensory protein 1); A0A182P7V2 (DM5 domain-containing protein); A0A182P8J6 (DUF3736 domain-containing protein); A0A182PKI1 (Uncharacterized protein); A0A182PVV0 (Uncharacterized protein)
Mixed, incl. DNA/RNA non-specific endonuclease, and ATPase, dynein-related, AAA domain: A0A182P1I5 (Chitin-binding type-2 domain-containing protein); A0A182P821 (CLP1_P domain-containing protein); A0A182PC70 (Uncharacterized protein); A0A182PEJ3 (Endonuclease_NS domain-containing protein); A0A182PI56 (Uncharacterized protein); A0A182PIE1 (Uncharacterized protein); A0A182PJR6 (WD_REPEATS_REGION domain-containing protein); A0A182PPB7 (ULP_PROTEASE domain-containing protein); A0A182PQK5 (VWFA domain-containing protein); A0A182PSS9 (Uncharacterized protein); A0A182PUF2 (Ig-like domain-containing protein)
Takeout superfamily, and Regulation of collagen fibril organization: A0A182P1N5 (LRRNT domain-containing protein); A0A182P2S6 (Uncharacterized protein); A0A182P472 (Uncharacterized protein); A0A182PAY8 (Uncharacterized protein); A0A182PS73 (Uncharacterized protein); A0A182PTH6 (Uncharacterized protein)
Mixed, incl. Protein of unknown function DUF4816, and Protein of unknown function DUF4779: A0A182P6W3 (Uncharacterized protein); A0A182PGN0 (Uncharacterized protein); A0A182PI57 (Uncharacterized protein); A0A182PK80 (Uncharacterized protein); A0A182PT10 (Uncharacterized protein)
Melanin biosynthetic process from tyrosine, and Fertilization: A0A182P6K7 (Uncharacterized protein); A0A182P888 (Uncharacterized protein); A0A182PGQ6 (Uncharacterized protein); A0A182PH90 (Uncharacterized protein); A0A182PHY1 (Uncharacterized protein)
Mixed, incl. SUMO-specific endopeptidase activity, and Extracellular Endonuclease, subunit A: A0A182P821 (CLP1_P domain-containing protein); A0A182PC70 (Uncharacterized protein); A0A182PIE1 (Uncharacterized protein); A0A182PJR6 (WD_REPEATS_REGION domain-containing protein); A0A182PPB7 (ULP_PROTEASE domain-containing protein)
Mixed, incl. Major royal jelly protein, and Divergent CRAL/TRIO domain: A0A182P062 (CRAL-TRIO domain-containing protein); A0A182P0L9 (Uncharacterized protein); A0A182P5K7 (Uncharacterized protein); A0A182P7E6 (Uncharacterized protein); A0A182PAK6 (Uncharacterized protein); A0A182PDV2 (Uncharacterized protein); A0A182PIR4 (Uncharacterized protein); A0A182PKF9 (CRAL-TRIO domain-containing protein); A0A182PSQ0 (CRAL-TRIO domain-containing protein); A0A240PK75 (Uncharacterized protein); A0A240PN96 (Uncharacterized protein); A0A240PPN2 (Uncharacterized protein)
Melanin biosynthetic process, and Domain in homologues of a S. cerevisiae phosphatidylinositol transfer protein (Sec14p): A0A182P062 (CRAL-TRIO domain-containing protein); A0A182P0L9 (Uncharacterized protein); A0A182P7E6 (Uncharacterized protein); A0A182PKF9 (CRAL-TRIO domain-containing protein); A0A240PK75 (Uncharacterized protein)
Mixed, incl. Apicolateral plasma membrane, and Centrosome and spindle pole associated protein 1: A0A182P5Y8 (Uncharacterized protein); A0A182P7N4 (Uncharacterized protein); A0A182P7W7 (Uncharacterized protein); A0A182P8F1 (Tetraspanin); A0A182P8Z3 (Uncharacterized protein); A0A182PDH1 (Uncharacterized protein); A0A182PE30 (SVWC domain-containing protein); A0A182PE99 (Uncharacterized protein); A0A182PGQ5 (Chitin-binding type-2 domain-containing protein); A0A182PJQ3 (Uncharacterized protein); A0A182PLU4 (Uncharacterized protein); A0A182PT97 (DM5 domain-containing protein)
Mixed, incl. Single domain Von Willebrand factor type C domain, and Synaptic cleft: A0A182P5Y8 (Uncharacterized protein); A0A182P7N4 (Uncharacterized protein); A0A182PE30 (SVWC domain-containing protein); A0A182PGQ5 (Chitin-binding type-2 domain-containing protein); A0A182PJQ3 (Uncharacterized protein); A0A182PT97 (DM5 domain-containing protein)
Mixed, incl. CCZ1/INTU/HSP4, first Longin domain, and FR47-like protein: A0A182P8V9 (PH domain-containing protein); A0A182PFI4 (Uncharacterized protein); A0A182PN17 (Uncharacterized protein); A0A182PT63 (Uncharacterized protein); A0A182PTC0 (Uncharacterized protein); A0A182PWL3 (N-acetyltransferase domain-containing protein)
Citrate cycle (TCA cycle), and Branched-chain amino acid catabolic process: A0A182P095 (CN hydrolase domain-containing protein); A0A182P096 (Uncharacterized protein); A0A182P0J0 (Aconitate hydratase, mitochondrial); A0A182P1Q3 (Malic enzyme); A0A182P1Z7 (Succinate dehydrogenase [ubiquinone] iron-sulfur subunit, mitochondria); A0A182P233 (Aconitate hydratase); A0A182P2A4 (Malic enzyme); A0A182P3F3 (Succinate--CoA ligase [GDP-forming] subunit beta, mitochondrial); A0A182P453 (Lipoyl-binding domain-containing protein); A0A182P4G8 (Iso_dh domain-containing protein); A0A182P605 (Succinate--CoA ligase [ADP-forming] subunit beta, mitochondrial); A0A182P607 (Pyruvate carboxylase); A0A182P6E9 (Pyruvate carboxyltransferase domain-containing protein); A0A182P7L6 (Branched-chain-amino-acid aminotransferase); A0A182P7W6 (Dihydrolipoamide acetyltransferase component of pyruvate dehydrogenase); A0A182P8N6 (Uncharacterized protein); A0A182PAA5 (Pyruvate dehydrogenase E1 component subunit alpha); A0A182PAH4 (Isocitrate dehydrogenase [NADP]); A0A182PB07 (Carrier domain-containing protein); A0A182PC16 (Uncharacterized protein); A0A182PC32 (NAD-dependent malate dehydrogenase); A0A182PCK6 (Isocitrate dehydrogenase [NAD] subunit, mitochondrial); A0A182PD10 (Lipoyl-binding domain-containing protein); A0A182PD89 (Malate dehydrogenase); A0A182PDB5 (Dihydrolipoyl dehydrogenase); A0A182PER0 (Transket_pyr domain-containing protein); A0A182PEU7 (Pyruvate dehydrogenase E1 component subunit beta); A0A182PFJ4 (Aspartate aminotransferase); A0A182PG80 (ELFV_dehydrog domain-containing protein); A0A182PGG2 (DAO domain-containing protein); A0A182PGG3 (DAO domain-containing protein); A0A182PJM6 (Lipase domain-containing protein); A0A182PJM7 (RING-type domain-containing protein); A0A182PJP3 (Isocitrate dehydrogenase [NAD] subunit, mitochondrial); A0A182PMH2 (Isocitrate dehydrogenase [NADP]); A0A182PN64 (Uncharacterized protein); A0A182PNZ5 (Pyruvate dehydrogenase E1 component subunit alpha); A0A182PPZ4 (Aspartate aminotransferase); A0A182PQB0 (Transket_pyr domain-containing protein); A0A182PSC4 (Uncharacterized protein); A0A182PSW8 (2-oxoisovalerate dehydrogenase subunit alpha); A0A182PSY9 (L-lactate dehydrogenase); A0A182PT43 (Succinate dehydrogenase [ubiquinone] cytochrome b small subunit); A0A182PV63 (Citrate synthase); A0A182PVF3 (Succinate dehydrogenase [ubiquinone] flavoprotein subunit, mitochondri); A0A240PPQ4 (Succinate--CoA ligase [ADP/GDP-forming] subunit alpha, mitochondrial)
Citrate cycle (TCA cycle), and Branched-chain amino acid catabolic process: A0A182P0J0 (Aconitate hydratase, mitochondrial); A0A182P1Q3 (Malic enzyme); A0A182P1Z7 (Succinate dehydrogenase [ubiquinone] iron-sulfur subunit, mitochondria); A0A182P233 (Aconitate hydratase); A0A182P2A4 (Malic enzyme); A0A182P3F3 (Succinate--CoA ligase [GDP-forming] subunit beta, mitochondrial); A0A182P453 (Lipoyl-binding domain-containing protein); A0A182P4G8 (Iso_dh domain-containing protein); A0A182P605 (Succinate--CoA ligase [ADP-forming] subunit beta, mitochondrial); A0A182P607 (Pyruvate carboxylase); A0A182P6E9 (Pyruvate carboxyltransferase domain-containing protein); A0A182P7L6 (Branched-chain-amino-acid aminotransferase); A0A182P7W6 (Dihydrolipoamide acetyltransferase component of pyruvate dehydrogenase); A0A182PAA5 (Pyruvate dehydrogenase E1 component subunit alpha); A0A182PAH4 (Isocitrate dehydrogenase [NADP]); A0A182PB07 (Carrier domain-containing protein); A0A182PC16 (Uncharacterized protein); A0A182PCK6 (Isocitrate dehydrogenase [NAD] subunit, mitochondrial); A0A182PD10 (Lipoyl-binding domain-containing protein); A0A182PDB5 (Dihydrolipoyl dehydrogenase); A0A182PER0 (Transket_pyr domain-containing protein); A0A182PEU7 (Pyruvate dehydrogenase E1 component subunit beta); A0A182PJM6 (Lipase domain-containing protein); A0A182PJM7 (RING-type domain-containing protein); A0A182PJP3 (Isocitrate dehydrogenase [NAD] subunit, mitochondrial); A0A182PMH2 (Isocitrate dehydrogenase [NADP]); A0A182PN64 (Uncharacterized protein); A0A182PNZ5 (Pyruvate dehydrogenase E1 component subunit alpha); A0A182PQB0 (Transket_pyr domain-containing protein); A0A182PSC4 (Uncharacterized protein); A0A182PSW8 (2-oxoisovalerate dehydrogenase subunit alpha); A0A182PSY9 (L-lactate dehydrogenase); A0A182PT43 (Succinate dehydrogenase [ubiquinone] cytochrome b small subunit); A0A182PV63 (Citrate synthase); A0A182PVF3 (Succinate dehydrogenase [ubiquinone] flavoprotein subunit, mitochondri); A0A240PPQ4 (Succinate--CoA ligase [ADP/GDP-forming] subunit alpha, mitochondrial)
Tricarboxylic acid cycle: A0A182P0J0 (Aconitate hydratase, mitochondrial); A0A182P1Z7 (Succinate dehydrogenase [ubiquinone] iron-sulfur subunit, mitochondria); A0A182P233 (Aconitate hydratase); A0A182P3F3 (Succinate--CoA ligase [GDP-forming] subunit beta, mitochondrial); A0A182P453 (Lipoyl-binding domain-containing protein); A0A182P4G8 (Iso_dh domain-containing protein); A0A182P605 (Succinate--CoA ligase [ADP-forming] subunit beta, mitochondrial); A0A182PAH4 (Isocitrate dehydrogenase [NADP]); A0A182PC16 (Uncharacterized protein); A0A182PCK6 (Isocitrate dehydrogenase [NAD] subunit, mitochondrial); A0A182PER0 (Transket_pyr domain-containing protein); A0A182PJP3 (Isocitrate dehydrogenase [NAD] subunit, mitochondrial); A0A182PMH2 (Isocitrate dehydrogenase [NADP]); A0A182PN64 (Uncharacterized protein); A0A182PT43 (Succinate dehydrogenase [ubiquinone] cytochrome b small subunit); A0A182PV63 (Citrate synthase); A0A182PVF3 (Succinate dehydrogenase [ubiquinone] flavoprotein subunit, mitochondri); A0A240PPQ4 (Succinate--CoA ligase [ADP/GDP-forming] subunit alpha, mitochondrial)
Tricarboxylic acid cycle: A0A182P1Z7 (Succinate dehydrogenase [ubiquinone] iron-sulfur subunit, mitochondria); A0A182P3F3 (Succinate--CoA ligase [GDP-forming] subunit beta, mitochondrial); A0A182P453 (Lipoyl-binding domain-containing protein); A0A182P605 (Succinate--CoA ligase [ADP-forming] subunit beta, mitochondrial); A0A182PC16 (Uncharacterized protein); A0A182PER0 (Transket_pyr domain-containing protein); A0A182PN64 (Uncharacterized protein); A0A182PT43 (Succinate dehydrogenase [ubiquinone] cytochrome b small subunit); A0A182PVF3 (Succinate dehydrogenase [ubiquinone] flavoprotein subunit, mitochondri); A0A240PPQ4 (Succinate--CoA ligase [ADP/GDP-forming] subunit alpha, mitochondrial)
Fumarate reductase complex: A0A182P1Z7 (Succinate dehydrogenase [ubiquinone] iron-sulfur subunit, mitochondria); A0A182PC16 (Uncharacterized protein); A0A182PN64 (Uncharacterized protein); A0A182PT43 (Succinate dehydrogenase [ubiquinone] cytochrome b small subunit); A0A182PVF3 (Succinate dehydrogenase [ubiquinone] flavoprotein subunit, mitochondri)
succinate-CoA ligase complex, and Oxoglutarate dehydrogenase complex: A0A182P3F3 (Succinate--CoA ligase [GDP-forming] subunit beta, mitochondrial); A0A182P453 (Lipoyl-binding domain-containing protein); A0A182P605 (Succinate--CoA ligase [ADP-forming] subunit beta, mitochondrial); A0A182PER0 (Transket_pyr domain-containing protein); A0A240PPQ4 (Succinate--CoA ligase [ADP/GDP-forming] subunit alpha, mitochondrial)
Tricarboxylic acid metabolic process: A0A182P0J0 (Aconitate hydratase, mitochondrial); A0A182P233 (Aconitate hydratase); A0A182PAH4 (Isocitrate dehydrogenase [NADP]); A0A182PCK6 (Isocitrate dehydrogenase [NAD] subunit, mitochondrial); A0A182PJP3 (Isocitrate dehydrogenase [NAD] subunit, mitochondrial); A0A182PMH2 (Isocitrate dehydrogenase [NADP]); A0A182PV63 (Citrate synthase)
Oxidoreductase activity, acting on the aldehyde or oxo group of donors, disulfide as acceptor, and Biotin-requiring enzyme: A0A182P1Q3 (Malic enzyme); A0A182P2A4 (Malic enzyme); A0A182P607 (Pyruvate carboxylase); A0A182P7W6 (Dihydrolipoamide acetyltransferase component of pyruvate dehydrogenase); A0A182PAA5 (Pyruvate dehydrogenase E1 component subunit alpha); A0A182PD10 (Lipoyl-binding domain-containing protein); A0A182PDB5 (Dihydrolipoyl dehydrogenase); A0A182PEU7 (Pyruvate dehydrogenase E1 component subunit beta); A0A182PNZ5 (Pyruvate dehydrogenase E1 component subunit alpha); A0A182PQB0 (Transket_pyr domain-containing protein); A0A182PSW8 (2-oxoisovalerate dehydrogenase subunit alpha); A0A182PSY9 (L-lactate dehydrogenase)
acetyl-CoA biosynthetic process from pyruvate: A0A182PAA5 (Pyruvate dehydrogenase E1 component subunit alpha); A0A182PD10 (Lipoyl-binding domain-containing protein); A0A182PDB5 (Dihydrolipoyl dehydrogenase); A0A182PEU7 (Pyruvate dehydrogenase E1 component subunit beta); A0A182PNZ5 (Pyruvate dehydrogenase E1 component subunit alpha)
Mixed, incl. Oxaloacetate metabolic process, and Aspartate metabolic process: A0A182P095 (CN hydrolase domain-containing protein); A0A182P096 (Uncharacterized protein); A0A182P8N6 (Uncharacterized protein); A0A182PC32 (NAD-dependent malate dehydrogenase); A0A182PD89 (Malate dehydrogenase); A0A182PFJ4 (Aspartate aminotransferase); A0A182PG80 (ELFV_dehydrog domain-containing protein); A0A182PGG2 (DAO domain-containing protein); A0A182PGG3 (DAO domain-containing protein); A0A182PPZ4 (Aspartate aminotransferase)
Aspartate metabolic process, and L-lactate/malate dehydrogenase: A0A182PC32 (NAD-dependent malate dehydrogenase); A0A182PD89 (Malate dehydrogenase); A0A182PFJ4 (Aspartate aminotransferase); A0A182PG80 (ELFV_dehydrog domain-containing protein); A0A182PPZ4 (Aspartate aminotransferase)
